Methylglyoxal Metabolism in Hugenholtzia roseola DSM 9546
Subsystem of EMBL GEMs Hugenholtzia roseola DSM 9546, a genome-scale metabolic model of Hugenholtzia roseola DSM 9546. It holds 3 reactions and 3 genes.
The model file names no subsystems; reactions are grouped by the subsystem or pathway that their identifiers have in BiGG, VMH, KEGG or MetaCyc, so a group may be only a fragment of its pathway.

- H2O + (R)-S-Lactoylglutathione → Reduced glutathione + H+ + D-Lactate in the cytosol. Hydroxyacylglutathione hydrolase (EC 3.1.2.6), encoded by WP_027002348.1.
- Dihydroxyacetone phosphate → Methylglyoxal + Phosphate in the cytosol. Methylglyoxal synthase (EC 4.2.3.3), encoded by WP_051203379.1 (can also be spontaneous).
- H+ + Methylglyoxal + NADPH → Acetol + NADP+ in the cytosol. Aldose reductase (methylglyoxal) (EC 1.1.1.-), encoded by WP_027001996.1.

Genes: WP_027001996.1, WP_027002348.1, WP_051203379.1